Amino Acid Metabolism in Thalassomonas actiniarum A5K 106
Subsystem of EMBL GEMs Thalassomonas actiniarum A5K 106, a genome-scale metabolic model of Thalassomonas actiniarum A5K 106. It holds 3 reactions and 3 genes.
The model file names no subsystems; reactions are grouped by the subsystem or pathway that their identifiers have in BiGG, VMH, KEGG or MetaCyc, so a group may be only a fragment of its pathway.

1. L-alanine dehydrogenase (ALAD_L), EC 1.4.1.1
   L-Alanine + H2O + NAD+ → H+ + NADH + Ammonium + Pyruvate  (cytosol)
   Genes: WP_044834599.1

2. Ornithine transacetylase (ORNTAC), EC 2.3.1.35
   N2-Acetyl-L-ornithine + L-Glutamate ⇌ N-Acetyl-L-glutamate + Ornithine  (cytosol)
   Genes: WP_044834678.1

3. Phosphoserine:homoserine phosphotransferase (STPT1)
   L-Homoserine + O-Phospho-L-serine → O-Phospho-L-homoserine + L-Serine  (cytosol)
   Genes: WP_044834265.1